Cab39l
Organism: Rattus norvegicus (translated from human by orthology)
Identifier: F7FIZ4

Regulation collected from pathway and interaction resources:
- A0A0G2JSI8 regulates transcription of Cab39l [HTRIdb; PMID 20610535]